# Protein translocation > mitochondrion > outer mitochondrion membrane TOM translocation system

Organism: Oryza sativa Japonica Group
Source: MapMan bin assignment (MapMan store resource 541)

Protein translocation > mitochondrion > outer mitochondrion membrane TOM translocation system > channel-forming component Tom40 (2):
LOC4332694, LOC4324258

Protein translocation > mitochondrion > outer mitochondrion membrane TOM translocation system > receptor component Tom22 (3):
LOC107278471, LOC4329408, LOC_Os02g03880

Protein translocation > mitochondrion > outer mitochondrion membrane TOM translocation system > receptor component Tom20 (1):
- LOC4327752 (probable mitochondrial import receptor subunit TOM20)

Protein translocation > mitochondrion > outer mitochondrion membrane TOM translocation system > receptor component OM64 (1):
- LOC4330765 (outer envelope protein 64, mitochondrial)

Protein translocation > mitochondrion > outer mitochondrion membrane TOM translocation system > regulatory component Tom5 (1):
LOC9271278

Protein translocation > mitochondrion > outer mitochondrion membrane TOM translocation system > regulatory component Tom6 (1):
LOC9270708

Protein translocation > mitochondrion > outer mitochondrion membrane TOM translocation system > regulatory component Tom7 (1):
LOC4339742

Identifier: 23.2.1
Parent bin: Protein translocation > mitochondrion
Child terms with annotated genes: Protein translocation > mitochondrion > outer mitochondrion membrane TOM translocation system > channel-forming component Tom40 (2); Protein translocation > mitochondrion > outer mitochondrion membrane TOM translocation system > receptor component Tom22 (3); Protein translocation > mitochondrion > outer mitochondrion membrane TOM translocation system > receptor component Tom20 (1); Protein translocation > mitochondrion > outer mitochondrion membrane TOM translocation system > receptor component OM64 (1); Protein translocation > mitochondrion > outer mitochondrion membrane TOM translocation system > regulatory component Tom5 (1); Protein translocation > mitochondrion > outer mitochondrion membrane TOM translocation system > regulatory component Tom6 (1); Protein translocation > mitochondrion > outer mitochondrion membrane TOM translocation system > regulatory component Tom7 (1)
